Tetrahydrofolate interconversion in Marinobacter similis

Class: One-carbon metabolism. Proteins placed by automatic annotation (unreviewed entries).

Member: glycine hydroxymethyltransferase (EC 2.1.2.1). Genes: glyA (AU14_13990, W5YJP2)
  (6R)-5,10-methylene-5,6,7,8-tetrahydrofolate + glycine + H2O = (6S)-5,6,7,8-tetrahydrofolate + L-serine [RHEA:15481]
Member: methylenetetrahydrofolate reductase (NADH) (EC 1.5.1.54); methylenetetrahydrofolate reductase [NAD(P)H] (EC 1.5.1.20). Genes: AU14_04950 (W5YH35)
  (6S)-5-methyl-5,6,7,8-tetrahydrofolate + NAD(+) = (6R)-5,10-methylene-5,6,7,8-tetrahydrofolate + NADH + H(+) [RHEA:19821]
